Pathway: Nitrotoluene degradation - Methanobacterium sp. BAmetb5
KEGG pathway meto00633
Organism: Methanobacterium sp. BAmetb5 (Prokaryotes > Archaea > Methanobacteriota > Methanobacterium)
Derived from the reference map by orthology, which does not show that the pathway is active here.
Class: Metabolism > Xenobiotics biodegradation and metabolism

[Reactions]
2,4-Diamino-6-nitrotoluene <=> 2,4-Diamino-6-hydroxylaminotoluene (R08034, EC 1.2.7.1). Catalysed by pyruvate ferredoxin oxidoreductase alpha subunit: porA (CIT02_10260); pyruvate ferredoxin oxidoreductase beta subunit: CIT02_10255; pyruvate ferredoxin oxidoreductase delta subunit: CIT02_10265; pyruvate ferredoxin oxidoreductase gamma subunit: CIT02_10270; anaerobic carbon-monoxide dehydrogenase iron sulfur subunit: CIT02_10245, CIT02_10250.

[Compounds on the reference map, across all species]
4-Cresol; (S)-Methylmalonate semialdehyde; 2,4-Dinitrotoluene; 2,4-Diaminotoluene; Trinitrotoluene; 4-Hydroxylamino-2,6-dinitrotoluene; 2-Hydroxylamino-4,6-dinitrotoluene; 4-Amino-2,6-dinitrotoluene; 2-Amino-4,6-dinitrotoluene; 2,4-Diamino-6-nitrotoluene; 2,6-Diamino-4-nitrotoluene; 2-Amino-4-nitrotoluene; 2,4-Diamino-6-hydroxylaminotoluene; 2,4,6-Triaminotoluene; 2,4,6-Trihydroxytoluene; 2,4-Dihydroxylamino-6-nitrotoluene; 4-Amino-2-hydroxylamino-6-nitrotoluene; 4,4',6,6'-Tetranitro-2,2'-azoxytoluene; 2,4',6,6'-Tetranitro-2',4-azoxytoluene; 2,2',6,6'-Tetranitro-4,4'-azoxytoluene; 2-Amino-5-hydroxyl-4-hydroxylamino-6-nitrotoluene; 4-Acetamido-2-amino-6-nitrotoluene; 4-Methyl-5-nitrocatechol; 2-Hydroxy-5-methylquinone; 2,4,5-Trihydroxytoluene; cis,cis-2,4-Dihydroxy-5-methyl-6-oxo-2,4-hexadienoate; 4-Amino-2-nitrotoluene

[Related pathways]
Valine, leucine and isoleucine degradation
